Glycerophospholipid metabolism in Geobacillus kaustophilus (strain HTA426)
Subsystem of Path2Models BMID000000140432, a genome-scale metabolic model of Geobacillus kaustophilus (strain HTA426). It holds 18 reactions and 25 genes.
The model assigns no subsystems; reactions are grouped by the KEGG pathway of their KEGG reaction, so a group may be only a fragment of its pathway. Arrows are two-way because the pipeline did not curate directions.

- H(+) + CMP + 3-sn-phosphatidyl-L-serine ⇌ a CDP-diacylglycerol + L-serine in the intracellular. CDP-diacylglycerol:L-serine 3-phosphatidyltransferase (EC 2.7.8.8), encoded by GK2529 or MetaCyc_GJO7_2624_MONOMER.
- H(+) + diphosphate(3-) + a CDP-diacylglycerol ⇌ H(+) + a 1,2-diacylglycerol-3-phosphate + CTP(3-) in the intracellular. CTP:phosphatidate cytidyltransferase (EC 2.7.7.41), encoded by GK1254 or MetaCyc_GJO7_1329_MONOMER.
- a 1,2-diacylglycerol-3-phosphate + CoA ⇌ 1-acyl-sn-glycerol 3-phosphate + acyl-CoA in the intracellular. acyl-CoA:1-acyl-sn-glycerol-3-phosphate 2-O-acyltransferase (EC 2.3.1.51), encoded by GK2226 or MetaCyc_GJO7_2321_MONOMER.
- CoA + 1-acyl-sn-glycerol 3-phosphate ⇌ acyl-CoA + sn-glycerol 3-phosphate(2-) in the intracellular. acyl-CoA:sn-glycerol-3-phosphate 1-O-acyltransferase (EC 2.3.1.15), encoded by GK1188 or GK1766 or MetaCyc_GJO7_1263_MONOMER or MetaCyc_GJO7_1853_MONOMER.
- H2O + sn-glycero-3-phosphoethanolamine zwitterion ⇌ H(+) + ethanolamine + sn-glycerol 3-phosphate(2-) in the intracellular. sn-Glycero-3-phosphoethanolamine glycerophosphohydrolase (EC 3.1.4.2, 3.1.4.46), encoded by GK1814 or GK2385.
- ethanolamine + 3-sn-phosphatidyl-L-serine ⇌ sn-glycero-3-phosphoethanolamine zwitterion + L-serine in the intracellular. L-1-phosphatidylethanolamine:L-serine phosphatidyltransferase (EC 2.7.8.29), encoded by GK2528.
- H(+) + 3-sn-phosphatidyl-L-serine ⇌ CO(2) + sn-glycero-3-phosphoethanolamine zwitterion in the intracellular. Phsophatidyl-L-serine carboxy-lyase (EC 4.1.1.65), encoded by GK2528 or MetaCyc_GJO7_2623_MONOMER.
- H(+) + NADH(2-) + glycerone phosphate ⇌ sn-glycerol 3-phosphate(2-) + NAD(+) in the intracellular. sn-Glycerol-3-phosphate:NAD+ 2-oxidoreductase (EC 1.1.1.261, 1.1.1.8, 1.1.1.94), encoded by GK2220 or MetaCyc_GJO7_2315_MONOMER.
- H(+) + NADPH + glycerone phosphate ⇌ NADP(+) + sn-glycerol 3-phosphate(2-) in the intracellular. sn-Glycerol-3-phosphate:NADP+ 2-oxidoreductase (EC 1.1.1.261, 1.1.1.94), encoded by GK2220 or MetaCyc_GJO7_2315_MONOMER.
- H(+) + sn-glycerol 3-phosphate(2-) + FAD ⇌ H(+) + FADH2 + glycerone phosphate in the intracellular. sn-Glycerol-3-phosphate:(acceptor) 2-oxidoreductase (EC 1.1.5.3, 1.1.99.5), encoded by GK2153.
- H2O + L-alpha-glycerophosphocholine ⇌ H(+) + sn-glycerol 3-phosphate(2-) + choline in the intracellular. sn-Glycero-3-phosphocholine glycerophosphohydrolase (EC 3.1.4.2, 3.1.4.46), encoded by GK1814 or GK2385.
- H(+) + CMP + 3-(3-sn-phosphatidyl)-sn-glycerol 1-phosphate ⇌ a CDP-diacylglycerol + sn-glycerol 3-phosphate(2-) in the intracellular. CDP-diacylglycerol:sn-glycerol-3-phosphate 3-phosphatidyltransferase (EC 2.7.8.5), encoded by GK1293 or MetaCyc_GJO7_1368_MONOMER.
- H(+) + CMP + a cardiolipin ⇌ a CDP-diacylglycerol + sn-glycerol 3-phosphate(2-) in the intracellular. CDP-diacylglycerol:phosphatidylglycerol 3-phosphatidyltransferase (EC 2.7.8.-, 2.7.8.5), encoded by GK0820 or GK3399 or MetaCyc_GJO7_894_MONOMER or MetaCyc_GJO7_3512_MONOMER.
- alditol + a cardiolipin ⇌ 2 sn-glycerol 3-phosphate(2-) in the intracellular. R07390 (EC 2.7.8.-), encoded by GK0820 or GK3399 or MetaCyc_GJO7_894_MONOMER or MetaCyc_GJO7_3512_MONOMER.
- H2O + 3-(3-sn-phosphatidyl)-sn-glycerol 1-phosphate ⇌ sn-glycerol 3-phosphate(2-) + phosphate in the intracellular. Phosphatidylglycerophosphate phosphohydrolase (EC 3.1.3.27), no gene assigned.
- H(+) + a 1,2-diacylglycerol-3-phosphate + ADP ⇌ ATP + 1,2-diacyl-sn-glycerol in the intracellular. ATP:1,2-diacylglycerol 3-phosphotransferase (EC 2.7.1.107), encoded by GK2490 or MetaCyc_GJO7_2585_MONOMER.
- 1,2-diacyl-sn-glycerol + phosphate ⇌ a 1,2-diacylglycerol-3-phosphate + H2O in the intracellular. 1,2-diacyl-sn-glycerol 3-phosphate phosphohydrolase (EC 3.1.3.4, 3.1.3.81), encoded by GK2490.
- H(+) + a 1,2-diacylglycerol-3-phosphate + CDP ⇌ 1,2-diacyl-sn-glycerol + CTP(3-) in the intracellular. CTP:1,2-diacyl-sn-glycerol 3-phosphotransferase (EC 2.7.1.174), encoded by GK2490.